Target: Csnk1e
Organism: Mus musculus (translated from human by orthology)
Evidence: text mining, prediction, high-throughput screens or automatic expansion of pathway diagrams; not curated as such by hand
Identifier: A0A2R8VI54

Text-mined or predicted regulation:
1. Mapk14 (Mitogen-activated protein kinase 14) acts on Csnk1e [NetworKIN; PMID 17570479]
2. Prkdc (DNA-dependent protein kinase catalytic subunit) acts on Csnk1e [NetworKIN; PMID 17570479]
3. Bmal1 (Basic helix-loop-helix ARNT-like protein 1) induces transcription of Csnk1e [ExTRI; PMID 11875063]
4. Transcription factors without a cited paper, each regulates transcription of Csnk1e: Atf2, Bach2, Elf1, Klf6, Nr2f1, Rara, Snai2, Srebf2, Zeb1 [ReMap, DoRothEA confidence D]; Cebpa, Ctcf, E2f4, Egr1, Esr1, Gata3, Hnf4a, Mitf, Stat1, Tfap2c [PAZAR, DoRothEA confidence D]; Lef1 [RegNetwork, TRED, DoRothEA confidence D]; Znf263 [ENCODE-proximal, PAZAR, DoRothEA confidence D]